Organism: Takifugu flavidus. Proteins placed by automatic annotation (unreviewed entries).

Sub-pathway: D-glyceraldehyde 3-phosphate and beta-D-fructose 6-phosphate from D-ribose 5-phosphate and D-xylulose 5-phosphate (non-oxidative stage)
Step 2 of 3: transaldolase (EC 2.2.1.2). Genes: D4764_02G0008040 (A0A5C6NKQ1)
  D-sedoheptulose 7-phosphate + D-glyceraldehyde 3-phosphate = D-erythrose 4-phosphate + beta-D-fructose 6-phosphate [RHEA:17053]

Sub-pathway: D-ribulose 5-phosphate from D-glucose 6-phosphate (oxidative stage)
Step 1 of 3: glucose-6-phosphate dehydrogenase (NADP(+)) (EC 1.1.1.49); glucose-6-phosphate dehydrogenase [NAD(P)(+)] (EC 1.1.1.363). Genes: D4764_08G0009100 (A0A5C6MPX0), D4764_08G0006040 (A0A5C6MT93)
  D-glucose 6-phosphate + NADP(+) = 6-phospho-D-glucono-1,5-lactone + NADPH + H(+) [RHEA:15841]
Step 3 of 3: phosphogluconate dehydrogenase (NADP(+)-dependent, decarboxylating) (EC 1.1.1.44). Genes: D4764_08G0005170 (A0A5C6MSS0)
  6-phospho-D-gluconate + NADP(+) = D-ribulose 5-phosphate + CO2 + NADPH [RHEA:10116]

Not placed at a step:
Other members. Genes: D4764_04G0006390 (A0A5C6N3A9), D4764_16G0009910 (A0A5C6NYB5)

Pathway: pentose phosphate pathway (carbohydrate degradation) in Takifugu flavidus.
